A KEGG organism pathway
Organism: Alteromonas macleodii English Channel 673 (Prokaryotes > Bacteria > other Gammaproteobacteria > Alteromonas)
Genes are placed on KEGG's reference pathway by orthology. The organism may not use every step.

Reactions:
L-Selenocysteine => L-Alanine + Hydrogen selenide. L-Selenocysteine + Reduced acceptor <=> Hydrogen selenide + L-Alanine + Acceptor (R03599, EC 4.4.1.16). Catalysed by cysteine desulfurase / selenocysteine lyase: AMEC673_13175.
Selenate => Adenylyl selenate. ATP + Selenate <=> Diphosphate + Adenylyl selenate (R04929, EC 2.7.7.4). Catalysed by sulfate adenylyltransferase subunit 1: AMEC673_05795; sulfate adenylyltransferase subunit 2: AMEC673_05810.
L-Selenocystathionine => Selenohomocysteine. L-Selenocystathionine + H2O <=> Selenohomocysteine + Ammonia + Pyruvate (R04941, EC 4.4.1.13). Catalysed by cysteine-S-conjugate beta-lyase: AMEC673_10260, AMEC673_15305.
Selenohomocysteine => L-Selenomethionine. Selenohomocysteine + 5-Methyltetrahydropteroyltri-L-glutamate <=> L-Selenomethionine + Tetrahydropteroyltri-L-glutamate (R09365, EC 2.1.1.13, 2.1.1.14). Catalysed by 5-methyltetrahydrofolate--homocysteine methyltransferase: metH (AMEC673_05080); 5-methyltetrahydropteroyltriglutamate--homocysteine methyltransferase: AMEC673_11215.
L-Selenomethionine => Selenomethionyl-tRNA(Met). ATP + L-Selenomethionine + tRNA(Met) <=> AMP + Diphosphate + Selenomethionyl-tRNA(Met) (R04773, EC 6.1.1.10). Catalysed by methionyl-tRNA synthetase: metG (AMEC673_11835).
Selenite => Hydrogen selenide. Hydrogen selenide + 3 NADP+ + 3 H2O <=> Selenite + 3 NADPH + 5 H+ (R03596, EC 1.8.1.9). Catalysed by thioredoxin reductase (NADPH): AMEC673_08605.
Methylselenic acid => Methaneselenol. 2 NADPH + 2 H+ + Methylselenic acid <=> 2 NADP+ + 2 H2O + Methaneselenol (R09372, EC 1.8.1.9). Catalysed by thioredoxin reductase (NADPH): AMEC673_08605.

Name of this pathway: Selenocompound metabolism - Alteromonas macleodii English Channel 673
KEGG pathway amg00450
Class: Metabolism > Metabolism of other amino acids
